# DNA replication - Lysinibacillus irui
KEGG pathway liu03030
Organism: Lysinibacillus irui (Prokaryotes > Bacteria > Bacilli > Lysinibacillus)
The steps and any description are KEGG's general ones. This genome's genes are matched to them by orthology.
Only part of this genome's gene assignments is listed here.
Class: Genetic Information Processing > Replication and repair

## Genes
- ligA (OU989_19475): NAD-dependent DNA ligase LigA [K01972; EC 6.5.1.2]
- dnaB (OU989_22335): replicative DNA helicase [K02314; EC 5.6.2.3]
- dnaG (OU989_14880): DNA primase [K02316; EC 2.7.7.101]
- polA (OU989_16345): DNA polymerase I [K02335; EC 2.7.7.7]
- dnaE (OU989_16440): DNA polymerase III subunit alpha [K02337; EC 2.7.7.7]
- OU989_22685: DNA polymerase III subunit alpha [K02337; EC 2.7.7.7]
- dnaN (OU989_00010): DNA polymerase III subunit beta [K02338; EC 2.7.7.7]
- dnaN (OU989_10345): DNA polymerase III subunit beta [K02338; EC 2.7.7.7]
- dnaN (OU989_23315): DNA polymerase III subunit beta [K02338; EC 2.7.7.7]
- holA (OU989_15170): DNA polymerase III subunit delta [K02340; EC 2.7.7.7]
- holA (OU989_22630): DNA polymerase III subunit delta [K02340; EC 2.7.7.7]
- holB (OU989_00280): DNA polymerase III subunit delta' [K02341; EC 2.7.7.7]
- OU989_23470: hypothetical protein [K02341; EC 2.7.7.7]
- dnaX (OU989_00215): DNA polymerase III subunit gamma/tau [K02343; EC 2.7.7.7]
- dnaX (OU989_23460): DNA polymerase III subunit gamma/tau [K02343; EC 2.7.7.7]
- ssb (OU989_02715): single-stranded DNA-binding protein [K03111]
- ssb (OU989_22360): single-stranded DNA-binding protein [K03111]
- ssb (OU989_23310): single-stranded DNA-binding protein [K03111]
- OU989_07745: ribonuclease HI family protein [K03469; EC 3.1.26.4]
- OU989_18715: ribonuclease H family protein [K03469; EC 3.1.26.4]
- OU989_04630: ribonuclease HII [K03470; EC 3.1.26.4]
- rnhC (OU989_16190): ribonuclease HIII [K03471; EC 3.1.26.4]
- OU989_04925: PolC-type DNA polymerase III [K03763; EC 2.7.7.7]
